Pathway: Two-component system - Thiothrix litoralis
KEGG pathway tlo02020
Organism: Thiothrix litoralis (Prokaryotes > Bacteria > other Gammaproteobacteria > Thiothrix)
The steps and any description are KEGG's general ones. This genome's genes are matched to them by orthology.
Only part of this genome's gene assignments is listed here.
Class: Environmental Information Processing > Signal transduction

Two-component signal transduction systems enable bacteria to sense, respond, and adapt to changes in their environment or in their intracellular state. Each two-component system consists of a sensor protein-histidine kinase (HK) and a response regulator (RR). In the prototypical two-component pathway, the sensor HK phosphorylates its own conserved His residue in response to a signal(s) in the environment. Subsequently, the phosphoryl group of HK is transferred onto a specific Asp residue on the RR. The activated RR can then effect changes in cellular physiology, often by regulating gene expression. Two-component pathways thus often enable cells to sense and respond to stimuli by inducing changes in transcription.

## Interactions and regulation (reference wiring, genes placed by orthology)
* Key: -> activation, -| inhibition, => induced expression, =| repressed expression, --- binding, -+- dissociation, ..> indirect effect, -/- lost interaction, ... state change.
* Orthophosphate is linked to phoR (relation type not given)
* phoR -> phoB (phosphorylation)
* Nitrate/Nitrite is linked to J9253_04515 [narX] (relation type not given)
* ntrC => glnA/J9253_00850 [glnA]
* Oxygen is linked to J9253_17330 [fixL] (relation type not given)

## Genes
* J9253_20580: nitrate reductase / nitrite oxidoreductase, alpha subunit [K00370; EC 1.7.5.1, 1.7.99.-]
* narH (J9253_20575): nitrate reductase subunit beta [K00371; EC 1.7.5.1, 1.7.99.-]
* narI (J9253_20565): respiratory nitrate reductase subunit gamma [K00374; EC 1.7.5.1, 1.7.99.-]
* ccoN (J9253_10645): cytochrome-c oxidase, cbb3-type subunit I [K00404; EC 7.1.1.9]
* ccoO (J9253_10640): cytochrome-c oxidase, cbb3-type subunit II [K00405]
* ccoP (J9253_10630): cytochrome-c oxidase, cbb3-type subunit III [K00406]
* J9253_10360: cytochrome c oxidase cbb3-type subunit IV [K00407]
* petA (J9253_02125): ubiquinol-cytochrome c reductase iron-sulfur subunit [K00411; EC 7.1.1.8]
* petA (J9253_04340): ubiquinol-cytochrome c reductase iron-sulfur subunit [K00411; EC 7.1.1.8]
* J9253_02130: ubiquinol-cytochrome c reductase cytochrome b subunit [K00412]
* J9253_02135: ubiquinol-cytochrome c reductase cytochrome c1 subunit [K00413]
* cydX (J9253_06895): cytochrome bd-I oxidase subunit CydX [K00424; EC 7.1.1.7]
* J9253_06905: cytochrome bd ubiquinol oxidase subunit I [K00425; EC 7.1.1.7]
* J9253_07665: cytochrome bd ubiquinol oxidase subunit I [K00425; EC 7.1.1.7]
* J9253_03655: cytochrome bd ubiquinol oxidase subunit II [K00426; EC 7.1.1.7]
* cydB (J9253_06900): cytochrome d ubiquinol oxidase subunit II [K00426; EC 7.1.1.7]
* J9253_07670: cytochrome bd ubiquinol oxidase subunit II [K00426; EC 7.1.1.7]
* J9253_12445: acetyl-CoA C-acetyltransferase [K00626; EC 2.3.1.9]
* glnD (J9253_10540): [protein-PII] uridylyltransferase [K00990; EC 2.7.7.59]
* wecB (J9253_00295): UDP-N-acetylglucosamine 2-epimerase (non-hydrolysing) [K01791; EC 5.1.3.14]
* glnA (J9253_00845): glutamate--ammonia ligase [K01915; EC 6.3.1.2]
* J9253_00850: glutamine synthetase [K01915; EC 6.3.1.2]
* J9253_17860: heme a synthase [K02259; EC 1.17.99.9]
* dnaA (J9253_16110): chromosomal replication initiator protein [K02313]
* wecC (J9253_00290): UDP-N-acetyl-D-mannosaminuronic acid dehydrogenase [K02472; EC 1.1.1.336]
* nifA (J9253_07405): Nif-specific regulatory protein [K02584]
* J9253_18870: sigma-54-dependent Fis family transcriptional regulator [K02667]
* csrA (J9253_03820): carbon storage regulator [K03563]
* J9253_01565: hydrogenase large subunit [K06281; EC 1.12.99.6]
* J9253_01540: hydrogenase small subunit [K06282; EC 1.12.99.6]
* uraH (J9253_12925): hydroxyisourate hydrolase [K07127; EC 3.5.2.17]
* msrP (J9253_19020): methionine sulfoxide reductase catalytic subunit [K07147; EC 1.8.-.-]
* phoR (J9253_08930): two-component system, OmpR family, phosphate regulon sensor histidine kinase PhoR [K07636; EC 2.7.13.3]
* phoB (J9253_08845): two-component system, OmpR family, phosphate regulon response regulator PhoB [K07657]
* phoB (J9253_08925): two-component system, OmpR family, phosphate regulon response regulator PhoB [K07657]
* J9253_04515: GAF domain-containing protein [K07673; EC 2.7.13.3]
* ntrC (J9253_00800): two-component system, NtrC family, nitrogen regulation response regulator GlnG [K07712]
* J9253_16490: TRAP transporter substrate-binding protein [K11688]
* mprF (J9253_03670): phosphatidylglycerol lysyltransferase [K14205; EC 2.3.2.3]
* J9253_17330: sensor histidine kinase [K14986; EC 2.7.13.3]
